Organism: Convivina intestini. Proteins placed by automatic annotation (unreviewed entries).

Sub-pathway: CTP from cytidine
Step 1 of 3: uridine/cytidine kinase (EC 2.7.1.48). Genes: udk (C7384_102193, A0A2U1DCG3)
  cytidine + ATP = CMP + ADP + H(+) [RHEA:24674]
  uridine + ATP = UMP + ADP + H(+) [RHEA:16825]

Pathway: CTP biosynthesis via salvage pathway (pyrimidine metabolism) in Convivina intestini.
